Organism: Methyloligella GL2, genome GCF_013341275.1 (Alphaproteobacteria); 6 of 7 orthologous groups of one pathway present.

- SsuD, Pyrimidine monooxygenase RutA (COG2141; EC 1.14.99.46): HT051_RS01510 (WP_174540392.1, 353 aa), HT051_RS03900 (WP_174540817.1, 455 aa), HT051_RS05395 (WP_174541085.1, 329 aa), HT051_RS05530 (WP_174541112.1, 359 aa), HT051_RS12640 (WP_174542369.1, 318 aa)
- PncA, Ureidoacrylate amidohydrolase (COG1335; EC 3.5.1.110): HT051_RS04015 (WP_174540839.1, 231 aa), HT051_RS04020 (WP_174540840.1, 228 aa), HT051_RS12680 (WP_174542377.1, 232 aa)
- RidA, Enamine deaminase RidA (COG0251; EC 3.5.99.10): HT051_RS03915 (WP_174540820.1, 137 aa), HT051_RS08110 (WP_174542929.1, 153 aa)
- NfnB, Malonic semialdehyde reductase (COG0778; EC 1.1.1.298): HT051_RS00925 (WP_174540293.1, 202 aa), HT051_RS04500 (WP_174540923.1, 186 aa), HT051_RS06015 (WP_174541196.1, 220 aa), HT051_RS07530 (WP_174541464.1, 192 aa)
- YdfG, 3-hydroxy acid dehydrogenase (COG4221; 1.1.1.298;EC 1.1.1.381): HT051_RS08555 (WP_174541643.1, 244 aa)
- RutF, NADH-flavin reductase (COG1853; EC 1.5.1.42): HT051_RS02095 (WP_174540504.1, 195 aa), HT051_RS03960 (WP_174540829.1, 392 aa), HT051_RS04970 (WP_174541009.1, 166 aa), HT051_RS05110 (WP_174541034.1, 172 aa), HT051_RS05520 (WP_174541110.1, 175 aa), HT051_RS09395 (WP_174541788.1, 180 aa)
Not found in this genome: UraA (COG2233)

Pathway or system: Pyrimidine degradation.
